L-proline biosynthesis in Athene cunicularia

Class: Amino-acid biosynthesis. Proteins placed by automatic annotation (unreviewed entries).

Sub-pathway: L-glutamate 5-semialdehyde from L-glutamate
Step 2 of 2: glutamate-5-semialdehyde dehydrogenase (EC 1.2.1.41); glutamate 5-kinase (EC 2.7.2.11). Genes: ALDH18A1 (A0A663N248)
  L-glutamate 5-semialdehyde + phosphate + NADP(+) = L-glutamyl 5-phosphate + NADPH + H(+) [RHEA:19541]
  L-glutamate + ATP = L-glutamyl 5-phosphate + ADP [RHEA:14877]

Sub-pathway: L-glutamate 5-semialdehyde from L-ornithine
Step 1 of 1: ornithine aminotransferase (EC 2.6.1.13). Genes: OAT (A0A663MYI3)
  a 2-oxocarboxylate + L-ornithine = L-glutamate 5-semialdehyde + an L-alpha-amino acid [RHEA:13877]
  L-ornithine + 2-oxoglutarate = L-glutamate 5-semialdehyde + L-glutamate [RHEA:25160]

Sub-pathway: L-proline from L-glutamate 5-semialdehyde
Step 1 of 1: pyrroline-5-carboxylate reductase (EC 1.5.1.2). Genes: PYCR1 (A0A663M724)
  L-proline + NAD(+) = (S)-1-pyrroline-5-carboxylate + NADH + 2 H(+) [RHEA:14105]
  L-proline + NADP(+) = (S)-1-pyrroline-5-carboxylate + NADPH + 2 H(+) [RHEA:14109]
Step 1 of 1: pyrroline-5-carboxylate reductase (EC 1.5.1.2). Genes: PYCR3 (A0A663LS61)
  L-proline + NADP(+) = (S)-1-pyrroline-5-carboxylate + NADPH + 2 H(+) [RHEA:14109]
  L-proline + NAD(+) = (S)-1-pyrroline-5-carboxylate + NADH + 2 H(+) [RHEA:14105]
